EMBL GEMs Actinoalloteichus hymeniacidonis HPA177 T DSM 45092 T: Mannan Metabolism
Organism: Actinoalloteichus hymeniacidonis HPA177 T DSM 45092 T
3 reactions and 1 gene.
The model file names no subsystems; reactions are grouped by the subsystem or pathway that their identifiers have in BiGG, VMH, KEGG or MetaCyc, so a group may be only a fragment of its pathway.

reaction | equation | compartment | EC | gene rule | PMID
Mannase | H2O + Mannotetraose → D-Mannose + Mannotriose (beta-1,4) | cytosol | - | WP_084642743.1 | -
Mannase | H2O + Mannotriose (beta-1,4) → D-Mannose + Mannobiose (beta-1,4) | cytosol | - | WP_084642743.1 | -
Mannase | H2O + Mannobiose (beta-1,4) → 2 D-Mannose | cytosol | - | WP_084642743.1 | -